Organism: Anaerosacchariphilus polymeriproducens. Proteins placed by automatic annotation (unreviewed entries).

Member: fructose-bisphosphatase (EC 3.1.3.11). Genes: fbp (DWV06_07855, A0A371AW45)
  beta-D-fructose 1,6-bisphosphate + H2O = beta-D-fructose 6-phosphate + phosphate [RHEA:11064]
Member: glucose-6-phosphate isomerase (EC 5.3.1.9). Genes: pgi (DWV06_14815, A0A371ASM4)
  alpha-D-glucose 6-phosphate = beta-D-fructose 6-phosphate [RHEA:11816]
Member: triose-phosphate isomerase (EC 5.3.1.1). Genes: tpiA (DWV06_04670, A0A371AXJ9)
  D-glyceraldehyde 3-phosphate = dihydroxyacetone phosphate [RHEA:18585]
Member: phosphoenolpyruvate carboxykinase (ATP) (EC 4.1.1.49). Genes: DWV06_11495 (A0A371ATV6)
  oxaloacetate + ATP = phosphoenolpyruvate + ADP + CO2 [RHEA:18617]
Member: L-serine ammonia-lyase (EC 4.3.1.17). Genes: sdaAB (DWV06_02220, A0A371AZ37), sdaAB (DWV06_01835, A0A371AZR8)
  L-serine = pyruvate + NH4(+) [RHEA:19169]

Pathway: gluconeogenesis (carbohydrate biosynthesis) in Anaerosacchariphilus polymeriproducens.
